L-arginine degradation via AST pathway in Burkholderia seminalis

Class: Amino-acid degradation. Proteins placed by automatic annotation (unreviewed entries).

Sub-pathway: L-glutamate and succinate from L-arginine
Step 5 of 5: succinylglutamate desuccinylase (EC 3.5.1.96). Genes: astE (DT99_006005, A0A8A8D6K8)
  N-succinyl-L-glutamate + H2O = L-glutamate + succinate [RHEA:15169]
